Propanoate metabolism in Mycobacterium intermedium DSM 44049
Subsystem of EMBL GEMs Mycobacterium intermedium DSM 44049, a genome-scale metabolic model of Mycobacterium intermedium DSM 44049. It holds 3 reactions and 9 genes.
The model file names no subsystems; reactions are grouped by the subsystem or pathway that their identifiers have in BiGG, VMH, KEGG or MetaCyc, so a group may be only a fragment of its pathway.

1. Acetyl-CoA synthase (propionate) (ACS2), EC 6.2.1.17
   ATP + CoA + Propionate (n-C3:0) → AMP + Propanoyl-CoA + Diphosphate  (cytosol)
   Genes: WP_069418016.1 or WP_069419964.1 or WP_069421299.1

2. Propionyl-CoA carboxylase (PPCOAC), EC 6.4.1.3
   ATP + Bicarbonate + Propanoyl-CoA → ADP + H+ + (S)-Methylmalonyl-CoA + Phosphate  (cytosol)
   Genes: (WP_069417343.1 and WP_079220131.1) or (WP_069417344.1 and WP_069421216.1) or (WP_069418682.1 and WP_069420453.1) or (WP_069418682.1 and WP_079220131.1)

3. (S)-Methylmalonate semialdehyde:NAD+ oxidoreductase (CoA-propanoylating) (MMTSAO), EC 1.2.1.27
   CoA + NAD+ + (S)-Methylmalonate semialdehyde → CO2 + NADH + Propanoyl-CoA  (cytosol)